EMBL GEMs Leptospirillum ferriphilum ML 04: Lysine metabolism
Organism: Leptospirillum ferriphilum ML 04
6 reactions and 3 genes.
The model file names no subsystems; reactions are grouped by the subsystem or pathway that their identifiers have in BiGG, VMH, KEGG or MetaCyc, so a group may be only a fragment of its pathway.

1. Lysine oxygenase, EC 1.13.12.2
   L-Lysine + O2 → CO2 + H+ + H2O + 5-Aminopentanamide  (cytosol)

2. APENTAMAH, EC 3.5.1.30
   H2O + 5-Aminopentanamide → 5-Aminopentanoate + Ammonia  (cytosol)
   Genes: WP_014960062.1

3. 5-aminopentanoate:2-oxoglutarate aminotransferase, EC 2.6.1.48
   2-Oxoglutarate + 5-Aminopentanoate ⇌ L-Glutamate + 5-Oxopentanoate  (cytosol)

4. Glutarate-semialdehyde:NAD+ oxidoreductase, EC 1.2.1.20
   H2O + NAD+ + 5-Oxopentanoate → 2 H+ + NADH + Glutarate  (cytosol)
   Genes: LFTS_RS02175

5. Glutaryl-CoA synthetase, EC 6.2.1.6
   ATP + CoA + Glutarate → ADP + Phosphate + Glutaryl-CoA  (cytosol)
   Genes: WP_014960569.1

6. Glutaryl-CoA dehydrogenase (citosol), EC 1.3.99.7
   FAD + H+ + Glutaryl-CoA → Crotonoyl-CoA + CO2 + FADH2  (cytosol)